A KEGG organism pathway
Organism: Thermococcus siculi (Prokaryotes > Archaea > Methanobacteriota > Thermococcus)
Derived from the reference map by orthology, which does not show that the pathway is active here.

[Genes]
- A3L11_03115: preprotein translocase subunit SecD [K03072]
- A3L11_03110: preprotein translocase subunit SecF [K03074]
- A3L11_04900: preprotein translocase subunit SecY [K03076]
- A3L11_07670: signal recognition particle-docking protein FtsY [K03110]
- A3L11_05070: signal recognition particle [K03106; EC 3.6.5.4]

This pathway is Bacterial secretion system - Thermococcus siculi.
KEGG pathway tsl03070
Class: Environmental Information Processing > Membrane transport
